Lipoprotein biosynthesis (N-acyl transfer) in Auraticoccus cholistanensis

Class: Protein modification. Proteins placed by automatic annotation (unreviewed entries).

Member: apolipoprotein N-acyltransferase (EC 2.3.1.269). Genes: lnt (GC722_07395, A0A6A9UX73)
  N-terminal S-1,2-diacyl-sn-glyceryl-L-cysteinyl-[lipoprotein] + a glycerophospholipid = N-acyl-S-1,2-diacyl-sn-glyceryl-L-cysteinyl-[lipoprotein] + a 2-acyl-sn-glycero-3-phospholipid + H(+) [RHEA:48228]
